Path2Models BMID000000141074: Alanine, aspartate and glutamate metabolism
Organism: Ornithorhynchus anatinus
26 reactions and 25 genes.
The model assigns no subsystems; reactions are grouped by the KEGG pathway of their KEGG reaction, so a group may be only a fragment of its pathway. Arrows are two-way because the pipeline did not curate directions.

- H2O + L-glutamine zwitterion + 5-phosphoribosyl diphosphate ⇌ diphosphate(3-) + 5-phosphonato-D-ribosylaminium(1-) + L-glutamate in the intracellular. 5-phosphoribosylamine:diphosphate phospho-alpha-D-ribosyltransferase (glutamate-amidating) (EC 2.4.2.14), encoded by PPAT.
- oxaloacetate + L-glutamate ⇌ 2-oxoglutarate + L-aspartate(1-) in the intracellular. L-Aspartate:2-oxoglutarate aminotransferase (EC 2.6.1.1), encoded by GOT2 or GOT1 or GPT2 or GPT.
- pyruvate + L-glutamate ⇌ 2-oxoglutarate + L-alanine zwitterion in the intracellular. L-Alanine:2-oxoglutarate aminotransferase (EC 2.6.1.2), encoded by GPT2 or GPT or AGXT2 or AGXT or GOT2 or GOT1.
- H2O + NAD(+) + L-glutamate ⇌ H(+) + NADH(2-) + NH4(+) + 2-oxoglutarate in the intracellular. L-glutamate:NAD+ oxidoreductase (deaminating) (EC 1.4.1.2, 1.4.1.3, 1.4.1.4), encoded by 100092715 or GLUD1.
- H2O + NADP(+) + L-glutamate ⇌ H(+) + NH4(+) + 2-oxoglutarate + NADPH in the intracellular. L-Glutamate:NADP+ oxidoreductase (deaminating) (EC 1.4.1.13, 1.4.1.2, 1.4.1.3, 1.4.1.4), encoded by GLUD1 or 100092715.
- 4-oxobutanoate + L-glutamate ⇌ 4-aminobutanoate + 2-oxoglutarate in the intracellular. 4-aminobutanoate:2-oxoglutarate aminotransferase (EC 2.6.1.19), encoded by ABAT.
- H(+) + L-glutamate ⇌ CO(2) + 4-aminobutanoate in the intracellular. L-glutamate 1-carboxy-lyase (4-aminobutanoate-forming) (EC 4.1.1.15, 4.1.1.19), encoded by GAD2 or GAD1.
- 4-oxobutanoate + L-alanine zwitterion ⇌ 4-aminobutanoate + pyruvate in the intracellular. 4-aminobutyrate transaminase (pyruvate dependent) (EC 2.6.1.-, 2.6.1.96), encoded by ABAT.
- pyruvate + glycine ⇌ L-alanine zwitterion + glyoxylate in the intracellular. L-Alanine:glyoxylate aminotransferase (EC 2.6.1.44), encoded by AGXT2 or AGXT or GPT2 or GPT.
- H2O + L-alanine zwitterion + NAD(+) ⇌ H(+) + NADH(2-) + NH4(+) + pyruvate in the intracellular. L-Alanine:NAD+ oxidoreductase (deaminating) (EC 1.4.1.1), encoded by AGXT2 or GPT2 or AGXT or GPT.
- 2 H2O + (S)-1-pyrroline-5-carboxylate + NAD(+) ⇌ H(+) + NADH(2-) + L-glutamate in the intracellular. (S)-1-pyrroline-5-carboxylate:NAD+ oxidoreductase (EC 1.5.1.-, 1.5.1.12), encoded by ALDH4A1 or ALDH4A1.
- H(+) + L-glutamine zwitterion + ADP + phosphate ⇌ NH4(+) + ATP + L-glutamate in the intracellular. L-Glutamate:ammonia ligase (ADP-forming) (EC 6.3.1.2), encoded by GLUL or GLS.
- H2O + L-glutamine zwitterion ⇌ NH4(+) + L-glutamate in the intracellular. L-Glutamine amidohydrolase (EC 1.4.1.13, 1.4.7.1, 3.5.1.2, 3.5.1.38, 4.3.3.6, 6.3.5.4, 6.3.5.5), encoded by GLS or GLUL.
- 2 H2O + (S)-1-pyrroline-5-carboxylate + NADP(+) ⇌ H(+) + NADPH + L-glutamate in the intracellular. (S)-1-pyrroline-5-carboxylate:NADP+ oxidoreductase (EC 1.5.1.12), encoded by ALDH4A1 or ALDH4A1.
- L-glutamine zwitterion + beta-D-fructofuranose 6-phosphate(2-) ⇌ 2-ammonio-2-deoxy-D-glucopyranose 6-phosphate(1-) + L-glutamate in the intracellular. L-glutamine:D-fructose-6-phosphate isomerase (deaminating) (EC 2.6.1.16), encoded by GFPT2 or GNPDA1.
- H(+) + NADH(2-) + 2-oxoglutarate + L-glutamine zwitterion ⇌ NAD(+) + 2 L-glutamate in the intracellular. L-glutamate:NAD+ oxidoreductase (transaminating) (EC 1.4.1.14), encoded by GLUD1 or 100092715.
- H(+) + 2-oxoglutarate + L-glutamine zwitterion + NADPH ⇌ NADP(+) + 2 L-glutamate in the intracellular. L-Glutamate:NADP+ oxidoreductase (transaminating) (EC 1.4.1.13), encoded by GLUD1 or 100092715.
- H2O + 2-oxosuccinamate ⇌ NH4(+) + oxaloacetate in the intracellular. 2-oxosuccinamate amidohydrolase (EC 3.5.1.-, 3.5.1.3), encoded by NIT2.
- H2O + dioxygen + D-aspartate(1-) ⇌ NH4(+) + hydrogen peroxide + oxaloacetate in the intracellular. D-Aspartate:oxygen oxidoreductase (deaminating) (EC 1.4.3.1, 1.4.3.15), encoded by DDO.
- 3 H(+) + carbamoyl phosphate(2-) + 2 ADP + phosphate ⇌ CO(2) + NH4(+) + H2O + 2 ATP in the intracellular. Carbon-dioxide:ammonia ligase (ADP-forming,carbamate-phosphorylating) (EC 6.3.4.16), encoded by CPS1.
- H2O + 2-oxoglutaramate ⇌ NH4(+) + 2-oxoglutarate in the intracellular. 2-oxoglutaramate amidohydrolase (EC 3.5.1.-, 3.5.1.111, 3.5.1.3, 3.5.1.36), encoded by NIT2.
- pyruvate + L-aspartate(1-) ⇌ L-alanine zwitterion + oxaloacetate in the intracellular. L-alanine:oxaloacetate aminotransferase (EC 2.6.1.12), encoded by AGXT2 or GPT2 or AGXT or GPT.
- H(+) + IMP(2-) + L-aspartate(1-) + GTP ⇌ 2 H(+) + GDP(2-) + N(6)-(1,2-dicarboxylatoethyl)-AMP(4-) + phosphate in the intracellular. IMP:L-aspartate ligase (GDP-forming) (EC 6.3.4.4), encoded by ADSS2 or ADSS1.
- H2O + N-acetyl-L-aspartate(2-) ⇌ acetate + L-aspartate(1-) in the intracellular. N-Acetyl-L-aspartate amidohydrolase (EC 3.5.1.15), encoded by ASPA.
- H(+) + diphosphate(3-) + AMP + (N(omega)-L-arginino)succinate(1-) ⇌ L-citrulline zwitterion + ATP + L-aspartate(1-) in the intracellular. L-Citrulline:L-aspartate ligase (AMP-forming) (EC 6.3.4.5), encoded by ASS1.
- L-argininium(1+) + fumarate(2-) ⇌ (N(omega)-L-arginino)succinate(1-) in the intracellular. 2-(Nomega-L-arginino)succinate arginine-lyase (fumarate-forming) (EC 4.3.2.1), encoded by ASL.

Genes: PPAT, ADSS2, ADSS1, ASPA, NIT2, GOT2, GOT1, GPT2, GPT, DDO, ASS1, ASL, AGXT2, AGXT, 100092715, GLUD1, ABAT, GAD2, GAD1, GLUL, GLS, CPS1, ALDH4A1, GFPT2, GNPDA1